Cell wall organisation > pectin > rhamnogalacturonan I > modification and degradation
Vaccinium macrocarpon, MapMan bin assignment (PLAZA 5.0)

Identifier: 21.3.2.2
Parent bin: Cell wall organisation > pectin > rhamnogalacturonan I
Child terms with annotated genes: Cell wall organisation > pectin > rhamnogalacturonan I > modification and degradation > rhamnogalacturonan-I galactose oxidase (RUBY) (3); Cell wall organisation > pectin > rhamnogalacturonan I > modification and degradation > rhamnogalacturonan-I O-acetyltransferase (TBL) (2); Cell wall organisation > pectin > rhamnogalacturonan I > modification and degradation > beta-galactosidase (BGAL) (9); Cell wall organisation > pectin > rhamnogalacturonan I > modification and degradation > alpha-L-arabinofuranosidase activities (10); Cell wall organisation > pectin > rhamnogalacturonan I > modification and degradation > glycosyltransferase (MUCI70) (2)

Cell wall organisation > pectin > rhamnogalacturonan I > modification and degradation > rhamnogalacturonan-I galactose oxidase (RUBY) (3):
vmacro04333, vmacro20629, vmacro04332

Cell wall organisation > pectin > rhamnogalacturonan I > modification and degradation > rhamnogalacturonan-I O-acetyltransferase (TBL) (2):
vmacro02563, vmacro15317

Cell wall organisation > pectin > rhamnogalacturonan I > modification and degradation > beta-galactosidase (BGAL) (9):
- vmacro00451
- vmacro02073
- vmacro02273
- vmacro03187
- vmacro06290
- vmacro14444
- vmacro17024
- vmacro17229
- vmacro17353

Cell wall organisation > pectin > rhamnogalacturonan I > modification and degradation > alpha-L-arabinofuranosidase activities (10):
vmacro02410, vmacro04755, vmacro04757, vmacro05518, vmacro08069, vmacro08070, vmacro08970, vmacro19486, vmacro19531, vmacro19913

Cell wall organisation > pectin > rhamnogalacturonan I > modification and degradation > glycosyltransferase (MUCI70) (2):
- vmacro23041
- vmacro11865
